Organism: Acinetobacter variabilis. Proteins placed by automatic annotation (unreviewed entries).

Sub-pathway: L-histidine from 5-phospho-alpha-D-ribose 1-diphosphate
Step 1 of 9: ATP phosphoribosyltransferase (EC 2.4.2.17). Genes: hisG (F969_02059, N8WUR9)
  1-(5-phospho-beta-D-ribosyl)-ATP + diphosphate = 5-phospho-alpha-D-ribose 1-diphosphate + ATP [RHEA:18473]
Step 3 of 9: phosphoribosyl-AMP cyclohydrolase (EC 3.5.4.19); phosphoribosyl-ATP diphosphatase (EC 3.6.1.31). Genes: hisI (F969_03691, N8VC33)
  1-(5-phospho-beta-D-ribosyl)-5'-AMP + H2O = 1-(5-phospho-beta-D-ribosyl)-5-[(5-phospho-beta-D-ribosylamino)methylideneamino]imidazole-4-carboxamide [RHEA:20049]
  1-(5-phospho-beta-D-ribosyl)-ATP + H2O = 1-(5-phospho-beta-D-ribosyl)-5'-AMP + diphosphate + H(+) [RHEA:22828]
Step 4 of 9: 1-(5-phosphoribosyl)-5-[(5-phosphoribosylamino)methylideneamino]imidazole-4-carboxamide isomerase (EC 5.3.1.16). Genes: hisA (F969_00931, N8WT24)
  1-(5-phospho-beta-D-ribosyl)-5-[(5-phospho-beta-D-ribosylamino)methylideneamino]imidazole-4-carboxamide = 5-[(5-phospho-1-deoxy-D-ribulos-1-ylimino)methylamino]-1-(5-phospho-beta-D-ribosyl)imidazole-4-carboxamide [RHEA:15469]
Step 5 of 9: imidazole glycerol-phosphate synthase (EC 4.3.2.10). Genes: hisF (F969_00926, N8WT17)
  5-[(5-phospho-1-deoxy-D-ribulos-1-ylimino)methylamino]-1-(5-phospho-beta-D-ribosyl)imidazole-4-carboxamide + L-glutamine = D-erythro-1-(imidazol-4-yl)glycerol 3-phosphate + 5-amino-1-(5-phospho-beta-D-ribosyl)imidazole-4-carboxamide + L-glutamate + H(+) [RHEA:24793]
Step 5 of 9: imidazole glycerol-phosphate synthase (EC 4.3.2.10); glutaminase (EC 3.5.1.2). Genes: hisH (F969_00934, N8VJE1)
  5-[(5-phospho-1-deoxy-D-ribulos-1-ylimino)methylamino]-1-(5-phospho-beta-D-ribosyl)imidazole-4-carboxamide + L-glutamine = D-erythro-1-(imidazol-4-yl)glycerol 3-phosphate + 5-amino-1-(5-phospho-beta-D-ribosyl)imidazole-4-carboxamide + L-glutamate + H(+) [RHEA:24793]
  L-glutamine + H2O = L-glutamate + NH4(+) [RHEA:15889]
Step 6 of 9: imidazoleglycerol-phosphate dehydratase (EC 4.2.1.19). Genes: hisB (F969_00935, N8WXR5)
  D-erythro-1-(imidazol-4-yl)glycerol 3-phosphate = 3-(imidazol-4-yl)-2-oxopropyl phosphate + H2O [RHEA:11040]
Step 7 of 9: histidinol-phosphate transaminase (EC 2.6.1.9). Genes: hisC (F969_02057, N8VHF4), hisC (F969_02443, N8WP32)
  L-histidinol phosphate + 2-oxoglutarate = 3-(imidazol-4-yl)-2-oxopropyl phosphate + L-glutamate [RHEA:23744]
Step 9 of 9: histidinol dehydrogenase (EC 1.1.1.23). Genes: hisD (F969_02058, N8VGF3)
  L-histidinol + 2 NAD(+) + H2O = L-histidine + 2 NADH + 3 H(+) [RHEA:20641]

Not placed at a step:
Other members. Genes: hisZ (F969_02423, N8WP18)

Pathway: L-histidine biosynthesis (amino-acid biosynthesis) in Acinetobacter variabilis.
